Guanine degradation in Baudoinia panamericana UAMH 10762

Class: Purine metabolism. Proteins placed by automatic annotation (unreviewed entries).

Sub-pathway: xanthine from guanine
Step 1 of 1: guanine deaminase (EC 3.5.4.3). Genes: BAUCODRAFT_151391 (M2M9F6)
  guanine + H2O + H(+) = xanthine + NH4(+) [RHEA:14665]
